Protein sumoylation in Pogona vitticeps

Class: Protein modification. Proteins placed by automatic annotation (unreviewed entries).

Other members. Genes: PIAS1 (A0A6J0UWX2)
